Regulon: SapurV1A.0068s0430 targets
Species: Salix purpurea
Database: PlantRegMap
Method: promoter motif matches that lie in conserved elements or pass the FunTFBS conservation filter

Targets with a functional binding site (FunTFBS) (201):
SapurV1A.0668s0040, SapurV1A.0066s0290, SapurV1A.0261s0180, SapurV1A.0684s0130, SapurV1A.0418s0240, SapurV1A.0045s0340, SapurV1A.0059s0540, SapurV1A.2281s0010, SapurV1A.0608s0130, SapurV1A.0367s0220, SapurV1A.0033s0190, SapurV1A.0696s0060, SapurV1A.0084s0310, SapurV1A.0709s0060, SapurV1A.0007s1080, SapurV1A.1100s0100, SapurV1A.0108s0010, SapurV1A.0163s0430, SapurV1A.0209s0070, SapurV1A.0077s0180, SapurV1A.0014s0250, SapurV1A.4179s0010, SapurV1A.2567s0040, SapurV1A.3696s0010, SapurV1A.0914s0070,
SapurV1A.2745s0010, SapurV1A.1638s0070, SapurV1A.0330s0060, SapurV1A.0009s0900, SapurV1A.2843s0020, SapurV1A.1078s0090, SapurV1A.0456s0260, SapurV1A.2848s0020, SapurV1A.3663s0010, SapurV1A.0032s0450, SapurV1A.0340s0120, SapurV1A.2070s0020, SapurV1A.0340s0130, SapurV1A.0690s0040, SapurV1A.0276s0260, SapurV1A.0127s0020, SapurV1A.0445s0230, SapurV1A.0012s0570, SapurV1A.2349s0030, SapurV1A.0716s0010, SapurV1A.2062s0060, SapurV1A.0306s0260, SapurV1A.0142s0320, SapurV1A.0444s0130, SapurV1A.0267s0060,
SapurV1A.0005s1130, SapurV1A.0693s0160, SapurV1A.0839s0060, SapurV1A.0452s0110, SapurV1A.0729s0020, SapurV1A.0361s0310, SapurV1A.0362s0150, SapurV1A.0039s0690, SapurV1A.0006s0620, SapurV1A.0331s0210, SapurV1A.1388s0020, SapurV1A.0289s0310, SapurV1A.0012s0670, SapurV1A.0116s0040, SapurV1A.0010s0810, SapurV1A.2256s0010, SapurV1A.0146s0050, SapurV1A.0294s0150, SapurV1A.0805s0100, SapurV1A.0251s0220, SapurV1A.0094s0480, SapurV1A.1092s0020, SapurV1A.1056s0060, SapurV1A.2832s0010, SapurV1A.0126s0370,
SapurV1A.0333s0240, SapurV1A.0710s0150, SapurV1A.0352s0270, SapurV1A.0010s0230, SapurV1A.0096s0010, SapurV1A.0016s0230, SapurV1A.1412s0110, SapurV1A.0441s0070, SapurV1A.0233s0370, SapurV1A.1044s0130, SapurV1A.0140s0190, SapurV1A.0532s0140, SapurV1A.0134s0180, SapurV1A.0292s0180, SapurV1A.0238s0020, SapurV1A.1646s0020, SapurV1A.0602s0160, SapurV1A.0817s0090, SapurV1A.1318s0010, SapurV1A.1237s0080, SapurV1A.0051s0090, SapurV1A.0928s0090, SapurV1A.0325s0210, SapurV1A.1236s0080, SapurV1A.0197s0160,
SapurV1A.0081s0440, SapurV1A.0801s0170, SapurV1A.0783s0180, SapurV1A.0037s0530, SapurV1A.0186s0250, SapurV1A.2902s0010, SapurV1A.0012s0610, SapurV1A.0019s1020, SapurV1A.0028s0340, SapurV1A.0598s0030, SapurV1A.1111s0050, SapurV1A.1571s0090, SapurV1A.0843s0160, SapurV1A.1013s0080, SapurV1A.1755s0010, SapurV1A.0122s0400, SapurV1A.0544s0020, SapurV1A.1090s0040, SapurV1A.0060s0650, SapurV1A.0012s0380, SapurV1A.0120s0210, SapurV1A.0026s0250, SapurV1A.0029s0600, SapurV1A.0204s0140, SapurV1A.0548s0160,
SapurV1A.0110s0040, SapurV1A.0016s0520, SapurV1A.0095s0630, SapurV1A.0153s0530, SapurV1A.3390s0020, SapurV1A.1553s0020, SapurV1A.0456s0080, SapurV1A.0266s0370, SapurV1A.0875s0050, SapurV1A.0006s0850, SapurV1A.3208s0030, SapurV1A.0139s0170, SapurV1A.0103s0310, SapurV1A.0341s0140, SapurV1A.0070s0390, SapurV1A.0204s0130, SapurV1A.0821s0120, SapurV1A.0263s0390, SapurV1A.0535s0070, SapurV1A.0337s0070, SapurV1A.0746s0010, SapurV1A.0011s0080, SapurV1A.1680s0040, SapurV1A.0131s0370, SapurV1A.0937s0030,
SapurV1A.0532s0150, SapurV1A.0252s0280, SapurV1A.0190s0220, SapurV1A.0133s0190, SapurV1A.0499s0090, SapurV1A.0309s0130, SapurV1A.0075s0130, SapurV1A.0256s0180, SapurV1A.0657s0040, SapurV1A.0101s0110, SapurV1A.0262s0270, SapurV1A.0163s0470, SapurV1A.0026s0130, SapurV1A.2846s0010, SapurV1A.0464s0190, SapurV1A.0853s0080, SapurV1A.0825s0100, SapurV1A.0353s0110, SapurV1A.0127s0190, SapurV1A.0236s0230, SapurV1A.2045s0020, SapurV1A.0928s0080, SapurV1A.1426s0030, SapurV1A.0370s0130, SapurV1A.1543s0010,
SapurV1A.0159s0150, SapurV1A.0923s0160, SapurV1A.0596s0140, SapurV1A.0013s0660, SapurV1A.0547s0040, SapurV1A.2437s0020, SapurV1A.0289s0370, SapurV1A.0024s0750, SapurV1A.2987s0020, SapurV1A.0152s0250, SapurV1A.0266s0350, SapurV1A.0231s0350, SapurV1A.0162s0230, SapurV1A.0354s0030, SapurV1A.1023s0090, SapurV1A.1412s0100, SapurV1A.0199s0200, SapurV1A.0005s0420, SapurV1A.0721s0010, SapurV1A.0023s0640, SapurV1A.0015s0620, SapurV1A.0024s0740, SapurV1A.0003s0820, SapurV1A.0477s0160, SapurV1A.0005s0620,
SapurV1A.0772s0040

Targets with a motif in a conserved element (308):
SapurV1A.0001s0940 SapurV1A.0001s1150 SapurV1A.0001s1460 SapurV1A.0001s2370 SapurV1A.0002s0810 SapurV1A.0003s0300 SapurV1A.0003s0350 SapurV1A.0004s0080 SapurV1A.0004s0640 SapurV1A.0004s0900 SapurV1A.0004s1000 SapurV1A.0004s1300 SapurV1A.0006s1260 SapurV1A.0010s0110 SapurV1A.0010s1050 SapurV1A.0013s0400 SapurV1A.0013s0970 SapurV1A.0014s0420 SapurV1A.0015s0980 SapurV1A.0016s0700 SapurV1A.0017s1030 SapurV1A.0019s0040 SapurV1A.0021s0300 SapurV1A.0021s0370 SapurV1A.0021s0610
SapurV1A.0021s0660 SapurV1A.0023s0160 SapurV1A.0023s0380 SapurV1A.0024s0790 SapurV1A.0025s0150 SapurV1A.0027s0490 SapurV1A.0029s0180 SapurV1A.0030s0270 SapurV1A.0032s0290 SapurV1A.0033s0310 SapurV1A.0036s0160 SapurV1A.0036s0500 SapurV1A.0036s0680 SapurV1A.0037s0370 SapurV1A.0037s0410 SapurV1A.0038s0910 SapurV1A.0039s0380 SapurV1A.0041s0530 SapurV1A.0042s0250 SapurV1A.0043s0130 SapurV1A.0043s0710 SapurV1A.0043s0920 SapurV1A.0043s0930 SapurV1A.0044s0250 SapurV1A.0044s0410
SapurV1A.0045s0540 SapurV1A.0046s0260 SapurV1A.0046s0450 SapurV1A.0048s0820 SapurV1A.0051s0300 SapurV1A.0051s0660 SapurV1A.0054s0430 SapurV1A.0054s0630 SapurV1A.0055s0020 SapurV1A.0055s0380 SapurV1A.0056s0280 SapurV1A.0068s0630 SapurV1A.0070s0430 SapurV1A.0070s0810 SapurV1A.0071s0610 SapurV1A.0075s0140 SapurV1A.0076s0320 SapurV1A.0079s0450 SapurV1A.0085s0450 SapurV1A.0086s0630 SapurV1A.0087s0040 SapurV1A.0088s0610 SapurV1A.0091s0290 SapurV1A.0093s0580 SapurV1A.0096s0480
SapurV1A.0099s0220 SapurV1A.0103s0090 SapurV1A.0104s0350 SapurV1A.0105s0020 SapurV1A.0110s0280 SapurV1A.0111s0140 SapurV1A.0112s0200 SapurV1A.0115s0230 SapurV1A.0117s0410 SapurV1A.0118s0320 SapurV1A.0120s0400 SapurV1A.0122s0440 SapurV1A.0123s0100 SapurV1A.0124s0120 SapurV1A.0125s0370 SapurV1A.0128s0170 SapurV1A.0128s0180 SapurV1A.0128s0340 SapurV1A.0128s0420 SapurV1A.0132s0090 SapurV1A.0134s0090 SapurV1A.0137s0120 SapurV1A.0138s0040 SapurV1A.0139s0380 SapurV1A.0141s0120
SapurV1A.0142s0290 SapurV1A.0147s0070 SapurV1A.0149s0120 SapurV1A.0151s0070 SapurV1A.0162s0310 SapurV1A.0165s0030 SapurV1A.0166s0070 SapurV1A.0168s0050 SapurV1A.0169s0110 SapurV1A.0175s0070 SapurV1A.0179s0110 SapurV1A.0180s0340 SapurV1A.0184s0410 SapurV1A.0188s0520 SapurV1A.0189s0010 SapurV1A.0189s0140 SapurV1A.0191s0340 SapurV1A.0192s0030 SapurV1A.0196s0080 SapurV1A.0196s0390 SapurV1A.0198s0320 SapurV1A.0199s0040 SapurV1A.0208s0160 SapurV1A.0210s0110 SapurV1A.0214s0020
SapurV1A.0214s0070 SapurV1A.0218s0020 SapurV1A.0218s0360 SapurV1A.0231s0380 SapurV1A.0232s0020 SapurV1A.0237s0130 SapurV1A.0237s0500 SapurV1A.0239s0380 SapurV1A.0242s0150 SapurV1A.0245s0010 SapurV1A.0245s0150 SapurV1A.0246s0090 SapurV1A.0249s0090 SapurV1A.0251s0180 SapurV1A.0252s0390 SapurV1A.0258s0200 SapurV1A.0259s0130 SapurV1A.0260s0050 SapurV1A.0260s0170 SapurV1A.0262s0330 SapurV1A.0264s0270 SapurV1A.0265s0140 SapurV1A.0280s0080 SapurV1A.0284s0080 SapurV1A.0287s0030
SapurV1A.0287s0220 SapurV1A.0320s0020 SapurV1A.0320s0030 SapurV1A.0327s0280 SapurV1A.0330s0090 SapurV1A.0332s0040 SapurV1A.0337s0040 SapurV1A.0344s0280 SapurV1A.0351s0060 SapurV1A.0353s0120 SapurV1A.0354s0060 SapurV1A.0362s0220 SapurV1A.0365s0110 SapurV1A.0379s0090 SapurV1A.0388s0050 SapurV1A.0396s0020 SapurV1A.0396s0090 SapurV1A.0403s0010 SapurV1A.0405s0160 SapurV1A.0418s0190 SapurV1A.0425s0140 SapurV1A.0430s0220 SapurV1A.0439s0220 SapurV1A.0445s0130 SapurV1A.0455s0120
SapurV1A.0455s0140 SapurV1A.0456s0290 SapurV1A.0459s0040 SapurV1A.0466s0110 SapurV1A.0476s0200 SapurV1A.0476s0230 SapurV1A.0477s0130 SapurV1A.0480s0250 SapurV1A.0482s0070 SapurV1A.0486s0190 SapurV1A.0491s0050 SapurV1A.0498s0130 SapurV1A.0499s0160 SapurV1A.0511s0110 SapurV1A.0517s0200 SapurV1A.0517s0210 SapurV1A.0520s0090 SapurV1A.0535s0030 SapurV1A.0535s0040 SapurV1A.0535s0050 SapurV1A.0539s0230 SapurV1A.0547s0050 SapurV1A.0550s0280 SapurV1A.0554s0080 SapurV1A.0554s0290
SapurV1A.0558s0030 SapurV1A.0580s0050 SapurV1A.0580s0090 SapurV1A.0588s0170 SapurV1A.0590s0060 SapurV1A.0593s0160 SapurV1A.0595s0140 SapurV1A.0604s0190 SapurV1A.0613s0050 SapurV1A.0620s0170 SapurV1A.0637s0090 SapurV1A.0638s0120 SapurV1A.0650s0070 SapurV1A.0661s0120 SapurV1A.0662s0040 SapurV1A.0664s0020 SapurV1A.0668s0060 SapurV1A.0674s0020 SapurV1A.0681s0120 SapurV1A.0684s0140 SapurV1A.0695s0030 SapurV1A.0709s0010 SapurV1A.0725s0170 SapurV1A.0730s0010 SapurV1A.0736s0180
SapurV1A.0744s0190 SapurV1A.0769s0010 SapurV1A.0785s0090 SapurV1A.0790s0090 SapurV1A.0791s0120 SapurV1A.0806s0010 SapurV1A.0807s0060 SapurV1A.0822s0070 SapurV1A.0825s0140 SapurV1A.0829s0130 SapurV1A.0846s0100 SapurV1A.0855s0070 SapurV1A.0860s0080 SapurV1A.0874s0020 SapurV1A.0891s0020 SapurV1A.0899s0120 SapurV1A.0919s0130 SapurV1A.0924s0030 SapurV1A.0948s0150 SapurV1A.0952s0110 SapurV1A.0969s0040 SapurV1A.0988s0050 SapurV1A.0988s0090 SapurV1A.1001s0020 SapurV1A.1004s0010
SapurV1A.1016s0050 SapurV1A.1023s0080 SapurV1A.1048s0020 SapurV1A.1072s0010 SapurV1A.1078s0060 SapurV1A.1110s0060 SapurV1A.1124s0040 SapurV1A.1155s0050 SapurV1A.1157s0060 SapurV1A.1205s0080 SapurV1A.1207s0060 SapurV1A.1220s0050 SapurV1A.1244s0030 SapurV1A.1265s0070 SapurV1A.1273s0020 SapurV1A.1284s0010 SapurV1A.1319s0010 SapurV1A.1334s0070 SapurV1A.1350s0040 SapurV1A.1368s0080 SapurV1A.1438s0100 SapurV1A.1464s0040 SapurV1A.1543s0040 SapurV1A.1557s0030 SapurV1A.1600s0020
SapurV1A.1620s0010 SapurV1A.1622s0070 SapurV1A.1647s0010 SapurV1A.1648s0020 SapurV1A.1686s0010 SapurV1A.1742s0010 SapurV1A.1856s0050 SapurV1A.1916s0060 SapurV1A.1939s0040 SapurV1A.2004s0020 SapurV1A.2028s0010 SapurV1A.2117s0040 SapurV1A.2126s0010 SapurV1A.2248s0010 SapurV1A.2308s0050 SapurV1A.2369s0040 SapurV1A.2383s0010 SapurV1A.2418s0010 SapurV1A.2521s0020 SapurV1A.2583s0010 SapurV1A.2597s0020 SapurV1A.2656s0020 SapurV1A.2684s0030 SapurV1A.2735s0030 SapurV1A.3122s0010
SapurV1A.3188s0010 SapurV1A.3302s0010 SapurV1A.3334s0020 SapurV1A.3458s0010 SapurV1A.3550s0010 SapurV1A.3713s0010 SapurV1A.3781s0010 SapurV1A.3957s0020
